Pentose and glucuronate interconversions - Mycolicibacterium neoaurum NRRL B-3805
KEGG pathway myn00040
Organism: Mycolicibacterium neoaurum NRRL B-3805 (Prokaryotes > Bacteria > Actinomycetota > Mycolicibacterium)
Derived from the reference map by orthology, which does not show that the pathway is active here.
Class: Metabolism > Carbohydrate metabolism

Reactions
* UDP-glucose <=> UDP-glucuronate. UDP-glucose + H2O + 2 NAD+ <=> UDP-glucuronate + 2 NADH + 2 H+ (R00286, EC 1.1.1.22). Catalysed by UDPglucose 6-dehydrogenase: MyAD_13395, MyAD_23870.
* Xylitol <=> D-Xylulose. Xylitol + NAD+ <=> D-Xylulose + NADH + H+ (R01896, EC 1.1.1.14). Catalysed by L-iditol 2-dehydrogenase: MyAD_07240, MyAD_11330.
* D-Xylulose <=> D-Xylulose 5-phosphate. ATP + D-Xylulose <=> ADP + D-Xylulose 5-phosphate (R01639, EC 2.7.1.17). Catalysed by xylulokinase: MyAD_02455, MyAD_13080, MyAD_24200.
* D-Glucose 1-phosphate => UDP-glucose. UTP + D-Glucose 1-phosphate <=> Diphosphate + UDP-glucose (R00289, EC 2.7.7.9). Catalysed by UTP--glucose-1-phosphate uridylyltransferase: MyAD_21930.
* 2,5-Dioxopentanoate => 2-Oxoglutarate. 2,5-Dioxopentanoate + NADP+ + H2O <=> 2-Oxoglutarate + NADPH + H+ (R00264, EC 1.2.1.26). Catalysed by 2,5-dioxopentanoate dehydrogenase: MyAD_24705.
* 2,5-Dioxopentanoate => 2-Oxoglutarate. 2,5-Dioxopentanoate + NAD+ + H2O <=> 2-Oxoglutarate + NADH + H+ (R11768, EC 1.2.1.-). Catalysed by alpha-ketoglutaric semialdehyde dehydrogenase: MyAD_06650.
* D-Ribulose 5-phosphate <=> D-Xylulose 5-phosphate (R01529, EC 5.1.3.1). Catalysed by ribulose-phosphate 3-epimerase: MyAD_12795.
* D-Ribulose 1-phosphate <=> Glycerone phosphate + Glycolaldehyde (R12696, EC 4.1.2.17). Catalysed by L-fuculose-phosphate aldolase: MyAD_05900.
